Organism: Rattus norvegicus

Receptors in cell-cell communication lists:
- Ackr4: listed by ConnectomeDB2025; inferred from the human pair; PMID 23341447, 32480426
- Ccr10: listed by ConnectomeDB2025; inferred from the human pair; PMID 10706668
- Ccr7: listed by ConnectomeDB2025; inferred from the human pair; PMID 11970971, 22221265, 9507024, 9585422
- Cxcr3 (C-X-C chemokine receptor type 3): listed by ConnectomeDB2025; inferred from the human pair; PMID 10556837, 11225989, 9653165, 11907075

Ligand: Ccl21